Organism: Homo sapiens
Evidence: text mining, prediction, high-throughput screens or automatic expansion of pathway diagrams; not curated as such by hand

Text-mined or predicted regulation:
- Transcription factors without a cited paper, each regulates transcription of [this gene product]: AHR, ARNT, ASCL1, EOMES, GATA1, GTF2B, HOXA9, HOXB13, KLF3, MAFF, MAFG, MAFK, MEIS1, NANOG, NME2, ONECUT1, OTX2, PAX8, POU4F2, SETDB1, SIX2, SOX11, TP73, ZNF143, ZNF92 [ReMap, DoRothEA confidence D]; CEBPA, CTCF, EGR1, ESR1, FOXA1, FOXP1, GATA2, GATA3, HNF4A, PRDM14, STAT1, TAL1 [PAZAR, DoRothEA confidence D]; SOX2 [ARACNe-GTEx, ReMap, DoRothEA confidence C]; TFAP2C [JASPAR, PAZAR, DoRothEA confidence C]

Target: NKAIN2
Identifier: Q5VXU1
Protein name: Sodium/potassium-transporting ATPase subunit beta-1-interacting protein 2